Organism: Candidatus Endomicrobium trichonymphae Rs-D17, genome GCF_000146025.2 (Other_Bacteria); 2 of 14 orthologous groups of one pathway present.

- GlnS, Glutamyl-tRNA synthetase (COG0008; EC 6.1.1.17): H0I88_RS03935 (WP_015423550.1, 494 aa)
  tRNA(Glu) + L-glutamate + ATP = L-glutamyl-tRNA(Glu) + AMP + diphosphate
- HemN, Coproporphyrinogen III oxidase, SAM-dependent (COG0635; EC 1.3.98.3): H0I88_RS02655 (WP_015423376.1, 375 aa)
  coproporphyrinogen III + 2 S-adenosyl-L-methionine = protoporphyrinogen IX + 2 5'-deoxyadenosine + 2 L-methionine + 2 CO2
Not found in this genome: HemA (COG0373), HemL (COG0001), HemB (COG0113), HemC (COG0181), HemD (COG1587), HemE (COG0407), HemF (COG0408), FldA (COG0716), HemY (COG1232), HemJ (COG1981), HemH (COG0276), CysG2 (COG1648)

Pathway or system: Heme biosynthesis.
